# Cell division > DNA replication > maturation > DNA ligase (LIG1)

Organism: Chenopodium quinoa
Source: MapMan bin assignment (MapMan store resource 546)

Genes assigned to this bin (2):
- aur62029176-ra
- aur62014959-ra

Identifier: 13.1.4.3
Parent bin: Cell division > DNA replication > maturation
